A KEGG organism pathway
Organism: Allocoleopsis franciscana (Prokaryotes > Bacteria > Cyanobacteriota > Allocoleopsis)
The steps and any description are KEGG's general ones. This genome's genes are matched to them by orthology.

Reactions
- Hexadecanoic acid <=> Palmitoyl-CoA. ATP + Hexadecanoic acid + CoA <=> AMP + Palmitoyl-CoA + Diphosphate (R01280, EC 6.2.1.3). Catalysed by long-chain-fatty-acid---CoA ligase: Mic7113_2370, Mic7113_3193.
- Primary alcohol <=> Aldehyde. Primary alcohol + NAD+ <=> Aldehyde + NADH + H+ (R00623, EC 1.1.1.1). Catalysed by S-(hydroxymethyl)glutathione dehydrogenase / alcohol dehydrogenase: Mic7113_4519; acetaldehyde dehydrogenase / alcohol dehydrogenase: Mic7113_1337.
- Aldehyde <=> Fatty acid. Aldehyde + NAD+ + H2O <=> Fatty acid + NADH + H+ (R00631, EC 1.2.1.3). Catalysed by aldehyde dehydrogenase (NAD+): Mic7113_1572.

This pathway is Fatty acid degradation - Allocoleopsis franciscana.
KEGG pathway mic00071
Class: Metabolism > Lipid metabolism

Modules complete in this genome
- beta-Oxidation, acyl-CoA synthesis (M00086)
